AMP biosynthesis via de novo pathway in Pseudidiomarina marina

Class: Purine metabolism. Proteins placed by automatic annotation (unreviewed entries).

Sub-pathway: AMP from IMP
Step 1 of 2: adenylosuccinate synthase (EC 6.3.4.4). Genes: purA (CWI76_06935, A0A432YFW5)
  IMP + L-aspartate + GTP = N(6)-(1,2-dicarboxyethyl)-AMP + GDP + phosphate + 2 H(+) [RHEA:15753]
Step 2 of 2: adenylosuccinate lyase (EC 4.3.2.2). Genes: CWI76_02860 (A0A432YLD4)
  N(6)-(1,2-dicarboxyethyl)-AMP = fumarate + AMP [RHEA:16853]
  (2S)-2-[5-amino-1-(5-phospho-beta-D-ribosyl)imidazole-4-carboxamido]succinate = 5-amino-1-(5-phospho-beta-D-ribosyl)imidazole-4-carboxamide + fumarate [RHEA:23920]
